KBase model GCF_000316685.1: genome-scale metabolic model of Synechococcus sp. PCC 6312

The model has 992 reactions, 938 metabolites and 664 genes. Metabolites by compartment: cytosol 870, extracellular space 68.
The model file names no subsystems; reactions are grouped by the subsystem or pathway that their identifiers have in BiGG, VMH, KEGG or MetaCyc, so a group may be only a fragment of its pathway.

Subsystems (reactions, genes):
- Reactions with no subsystem: 194, 170
- Exchange and demand reactions: 71, 0
- Purine metabolism: 50, 44
- Transport: 49, 35
- Porphyrin and chlorophyll metabolism: 46, 40
- Glycerophospholipid metabolism: 41, 8
- Pyrimidine metabolism: 31, 24
- Fatty acid biosynthesis: 30, 10
- Arginine and proline metabolism: 21, 17
- Phenylalanine, tyrosine and tryptophan biosynthesis: 19, 18
- Folate biosynthesis: 18, 21
- Lipopolysaccharide biosynthesis: 18, 7
- Glycolysis / Gluconeogenesis: 17, 21
- Glycine, serine and threonine metabolism: 17, 17
- Ubiquinone and other terpenoid-quinone biosynthesis: 16, 12
- Nicotinate and nicotinamide metabolism: 14, 13
- Terpenoid backbone biosynthesis: 13, 9
- Amino sugar and nucleotide sugar metabolism: 13, 12
- Cysteine and methionine metabolism: 12, 16
- Alanine, aspartate and glutamate metabolism: 12, 17
- Transport, Inner Membrane: 12, 16
- Pentose phosphate pathway: 12, 12
- Oxidative Phosphorylation: 11, 16
- Pantothenate and CoA biosynthesis: 11, 7
- Histidine metabolism: 11, 10
- Inorganic Ion Transport and Metabolism: 10, 27
- Lipopolysaccharide Biosynthesis / Recycling: 10, 0
- Riboflavin metabolism: 9, 5
- Valine, leucine and isoleucine biosynthesis: 9, 7
- Peptidoglycan biosynthesis: 7, 5
- Vitamin B6 metabolism: 7, 8
- One carbon pool by folate: 7, 5
- Starch and sucrose metabolism: 7, 6
- Lysine biosynthesis: 7, 4
- Glyoxylate and dicarboxylate metabolism: 7, 7
- Thiamine metabolism: 6, 5
- Carbon fixation in photosynthetic organisms: 6, 8
- Citrate cycle (TCA cycle): 6, 5
- Pyruvate metabolism: 6, 6
- Cofactor and Prosthetic Group Biosynthesis: 5, 10
- Fructose and mannose metabolism: 5, 8
- Streptomycin biosynthesis: 5, 7
- Propanoate metabolism: 5, 4
- Glutathione metabolism: 4, 5
- Phenylalanine metabolism: 4, 4
- Valine, leucine and isoleucine degradation: 4, 3
- beta-Alanine metabolism: 4, 4
- Alternate Carbon Metabolism: 4, 4
- Methane metabolism: 3, 5
- Tyrosine metabolism: 3, 2
- Glycerolipid metabolism: 3, 3
- D-Glutamine and D-glutamate metabolism: 3, 3
- Naphthalene degradation: 3, 1
- Biotin metabolism: 3, 4
- Inositol phosphate metabolism: 2, 2
- Aminobenzoate degradation: 2, 12
- Sulfur metabolism: 2, 1
- Transport, Outer Membrane Porin: 2, 5
- Galactose metabolism: 2, 2
- superpathway of chorismate metabolism: 2, 1
- Nitrogen metabolism: 2, 4
- Citric Acid Cycle: 2, 2
- Lipid A-core biosynthesis (E. coli K-12): 2, 1
- adenosylcobalamin biosynthesis II (aerobic): 2, 4
- D-Alanine metabolism: 2, 1
- Transport, extracellular: 2, 2
- aerobic respiration I (cytochrome c): 2, 4
- (aminomethyl)phosphonate degradation: 1, 1
- Cysteine Metabolism: 1, 2
- Taurine and hypotaurine metabolism: 1, 1
- Polycyclic aromatic hydrocarbon degradation: 1, 1
- Transport, Vacuolar: 1, 0
- Purine and Pyrimidine Biosynthesis: 1, 1
- poly(ribitol phosphate) wall teichoic acid biosynthesis I (B. subtilis): 1, 1
- Vitamin B12 metabolism: 1, 1
- Teichoic acid biosynthesis: 1, 1
- superpathway of phospholipid biosynthesis I (bacteria): 1, 2
- Peptidoglycan Metabolism: 1, 2
- Transport, periplasmatic: 1, 1
- Lipoic acid metabolism: 1, 1
- superoxide radicals degradation: 1, 2
- Lysine degradation: 1, 0
- Dioxin degradation: 1, 1
- Oxidoreduction of electron transfer metabolites: 1, 7
- rubber biosynthesis: 1, 1
- Alanine and Aspartate Metabolism: 1, 1
- heterolactic fermentation: 1, 1
- ATP biosynthesis: 1, 6
- superpathway of methylglyoxal degradation: 1, 1
- ophiobolin F biosynthesis: 1, 1
- enterobacterial common antigen biosynthesis: 1, 1
- Quinone Biosynthesis: 1, 1
- Benzoate degradation: 1, 1
- Carbon fixation pathways in prokaryotes: 1, 2
- Channel-type facilitator: 1, 1
- Styrene degradation: 1, 1
- Nucleotide Metabolism: 1, 1
- arsenic detoxification (mammals): 1, 2
- superpathway of histidine, purine, and pyrimidine biosynthesis: 1, 1
- Tryptophan metabolism: 1, 1
- sedoheptulose bisphosphate bypass: 1, 1
- pentose phosphate pathway (oxidative branch) I: 1, 1
- L-leucine degradation I: 1, 0
- superpathway of purine nucleotides de novo biosynthesis II: 1, 0
- L-isoleucine degradation I: 1, 0
- Toluene degradation: 1, 0
- L-lysine biosynthesis I: 1, 0
- Lipids: 1, 0
- Valine, leucine, and isoleucine metabolism: 1, 0
- Fatty acid synthesis: 1, 0
- long-chain fatty acid activation: 1, 0
- superpathway of (Kdo)2-lipid A biosynthesis: 1, 0

Biomass reaction GramNegativeBiomass auto biomass: 35.5403 H2O + 40.1102 ATP + 0.00309647 NAD + 0.00309647 NADP + 0.00309647 CoA + 0.00309647 FAD + 0.00309647 Pyridoxal phosphate + 0.00309647 S-Adenosyl-L-methionine + 0.219088 L-Glutamate + 0.00309647 Heme + 0.00309647 Mn2+ + 0.50987 Glycine + 0.00309647 Zn2+ + 0.427934 L-Alanine + 0.135407 GTP + 0.285438 L-Lysine + 0.200831 L-Aspartate + 0.00309647 GSH + 0.00309647 Sulfate + 0.246697 L-Arginine + 0.0841036 CTP + 0.219088 L-Glutamine + 0.179456 L-Serine + 0.00309647 TPP + 0.00309647 Cu2+ + 0.127801 L-Methionine + 0.0908319 UTP + 0.00309647 Ca2+ + 0.0472019 L-Tryptophan + 0.154519 L-Phenylalanine + 0.120677 L-Tyrosine + 0.0761465 L-Cysteine + 0.00309647 Tetrahydrofolate + 0.00309647 Cl- + 0.375389 L-Leucine + 0.0165015 dATP + 0.00309647 Putrescine + 0.0792636 L-Histidine + 0.184355 L-Proline + 0.200831 L-Asparagine + 0.00309647 Co2+ + 0.352233 L-Valine + 0.211073 L-Threonine + 0.00309647 Calomide + 0.00309647 10-Formyltetrahydrofolate + 0.00309647 K+ + 0.00309647 Riboflavin + 0.0155403 dGTP + 0.00309647 Mg + 0.00309647 Spermidine + 0.241799 L-Isoleucine + 0.00309647 5-Methyltetrahydrofolate + 0.0155403 dCTP + 0.0165015 TTP + 0.00309647 Siroheme + 0.0250106 Bactoprenyl diphosphate + 0.00309647 Fe2+ + 0.00309647 fe3 + 0.00309647 ACP + 0.00309647 2-Demethylmenaquinone 8 + 0.0250106 core oligosaccharide lipid A + 0.00309647 Menaquinone 8 + 0.010648 phosphatidylethanolamine dioctadecanoyl + 0.010648 Phosphatidylglycerol dioctadecanoyl + 0.00309647 Ubiquinone-8 + 0.0250106 Peptidoglycan polymer (n subunits) + 0.010648 Diisoheptadecanoylphosphatidylethanolamine + 0.010648 Dianteisoheptadecanoylphosphatidylethanolamine + 0.010648 Diisoheptadecanoylphosphatidylglycerol + 0.010648 Dianteisoheptadecanoylphosphatidylglycerol + 0.010648 Stearoylcardiolipin (B. subtilis) + 0.010648 Isoheptadecanoylcardiolipin (B. subtilis) + 0.010648 Anteisoheptadecanoylcardiolipin (B. subtilis) + Protein biosynthesis + DNA replication + RNA transcription => 40 ADP + 39.9969 Phosphate + 0.484602 PPi + 40 H+ + 0.00309647 Dimethylbenzimidazole + 0.00309647 Cobinamide + Biomass + 0.00309647 apo-ACP + 0.0250106 Peptidoglycan polymer (n-1 subunits)